Organism: Beta vulgaris
Source: MapMan bin assignment (PLAZA 5.0)

Heterodimer (7):
EL10Ac2g03510 EL10Ac2g04573 EL10Ac2g04574 EL10Ac2g04576 EL10As12g24025 EL10As19g24198 EL10As1g23052

Assembly (14):
EL10Ac1g00715, EL10Ac3g05595, EL10Ac3g05999, EL10Ac4g07721, EL10Ac4g08750, EL10Ac4g09057, EL10Ac4g10247, EL10Ac6g13892, EL10Ac7g18077, EL10Ac8g18657, EL10Ac8g18897, EL10Ac8g19011, EL10Ac8g20122, EL10Ac9g22554

Regulation (6):
EL10Ac9g21089, EL10Ac9g22244, EL10Ac7g18055, EL10Ac2g04711, EL10Ac6g13252, EL10Ac4g08797

MapMan bin: Photosynthesis > calvin cycle > ribulose-1,5-bisphosphat carboxylase/oxygenase (RuBisCo) activity
Identifier: 1.2.1
Parent bin: Photosynthesis > calvin cycle
Child terms with annotated genes: Photosynthesis > calvin cycle > ribulose-1,5-bisphosphat carboxylase/oxygenase (RuBisCo) activity > RuBisCo heterodimer (7); Photosynthesis > calvin cycle > ribulose-1,5-bisphosphat carboxylase/oxygenase (RuBisCo) activity > RuBisCo assembly (14); Photosynthesis > calvin cycle > ribulose-1,5-bisphosphat carboxylase/oxygenase (RuBisCo) activity > RuBisCo regulation (6)
